MapMan bin: Solute transport > channels > VIC superfamily
Species: Glycine max
Database: MapMan bin assignment (PLAZA 5.0)
Identifier: 24.3.2
Parent bin: Solute transport > channels
Child terms with annotated genes: Solute transport > channels > VIC superfamily > voltage-gated calcium cation channel (TPC) (2); Solute transport > channels > VIC superfamily > voltage-gated potassium cation channel (AKT/SKOR/GORK) (16); Solute transport > channels > VIC superfamily > voltage-gated potassium cation channel (TPK/KCO) (9); Solute transport > channels > VIC superfamily > cyclic nucleotide-gated cation channel (CNGC) (39); Solute transport > channels > VIC superfamily > cation channel (DMI1) (5)

Solute transport > channels > VIC superfamily > voltage-gated calcium cation channel (TPC) (2):
LOC100819307, LOC100806160

Solute transport > channels > VIC superfamily > voltage-gated potassium cation channel (AKT/SKOR/GORK) (16):
LOC100814385 LOC100798698 LOC100819491 LOC100800340 LOC102660627 LOC100802964 LOC100794620 LOC100808832 LOC100783528 LOC100809960 LOC100781642 LOC100798422 LOC100811356 LOC100786870 LOC100811465 LOC100797927

Solute transport > channels > VIC superfamily > voltage-gated potassium cation channel (TPK/KCO) (9):
- Glyma.14G028700
- LOC100777388 (two-pore potassium channel 1)
- LOC100780438 (two-pore potassium channel 5)
- LOC100787238 (two-pore potassium channel 3)
- LOC100789639 (two-pore potassium channel 3)
- LOC100799492 (two-pore potassium channel 1)
- LOC100800137 (two-pore potassium channel 1)
- LOC100801488 (two-pore potassium channel 5)
- LOC100804249 (two-pore potassium channel 3)

Solute transport > channels > VIC superfamily > cyclic nucleotide-gated cation channel (CNGC) (39):
Glyma.16G218100, LOC100527422, LOC100781973, LOC100782506, LOC100783341, LOC100783672, LOC100784309, LOC100784327, LOC100785326, LOC100785556, LOC100786868, LOC100791992, LOC100794895, LOC100795201, LOC100795427, LOC100795955, LOC100796761, LOC100797784, LOC100798823, LOC100798945, LOC100800795, LOC100801032, LOC100801879, LOC100802812, LOC100803334,
LOC100804375, LOC100808425, LOC100810453, LOC100810471, LOC100810967, LOC100811847, LOC100815308, LOC100815543, LOC100815774, LOC100816236, LOC100817516, LOC100820202, LOC102669345, LOC112997782

Solute transport > channels > VIC superfamily > cation channel (DMI1) (5):
- LOC100779862 (putative ion channel POLLUX-like 2)
- LOC100785453 (putative ion channel POLLUX-like 2)
- LOC100802316 (probable ion channel SYM8)
- LOC732613 (ion channel CASTOR)
- LOC732614 (probable ion channel SYM8)
